Organism: Oryza sativa Indica Group

Inferred computationally, by protein orthology, from the curated rice pathway; names of forms and residue numbers follow that pathway's proteins.

Steps in order:

1. Conversion of MPBQ to DMPBQ
Equation: 2-methyl-6-phytyl-1,4-benzoquinone + AdoMet → 2,3-dimethyl-6-phytyl-1,4-benzoquinone + AdoHcy
Takes place in: chloroplast stroma
Catalyst: BGIOSGA024719 [chloroplast inner membrane], methyltransferase activity (EC 2.1.1)
Where:
  2-methyl-6-phytyl-1,4-benzoquinone = (R,R)-2-methyl-6-phytylhydroquinone
  AdoMet = S-adenosyl-L-methionine zwitterion
  2,3-dimethyl-6-phytyl-1,4-benzoquinone = (R,R)-2,3-dimethyl-6-phytylhydroquinone
  AdoHcy = S-adenosyl-L-homocysteine zwitterion
Leads to: step 2

2. Conversion of DMPBQ to gamma-tocopherol
Equation: 2,3-dimethyl-6-phytyl-1,4-benzoquinone → gamma-tocopherol
Takes place in: chloroplast stroma
Leads to: step 3

3. Conversion of gamma-tocopherol to alpha-tocopherol
Equation: AdoMet + gamma-tocopherol → AdoHcy + alpha-tocopherol
Takes place in: chloroplast stroma
Where:
  alpha-tocopherol = (R,R,R)-alpha-tocopherol

4. Conversion of MPBQ to delta-tocopherol
Equation: 2-methyl-6-phytyl-1,4-benzoquinone → delta-tocopherol
Takes place in: chloroplast stroma
Catalyst: BGIOSGA006700, tocopherol cyclase activity (EC 5.5.1.24)
Leads to: step 5

5. Conversion of delta-tocopherol to beta-tocopherol
Equation: delta-tocopherol + AdoMet → beta-tocopherol + AdoHcy
Takes place in: chloroplast stroma
Catalyst: BGIOSGA008877, tocopherol C-methyltransferase activity (EC 2.1.1.95)

Genes (3): BGIOSGA006700, BGIOSGA008877, BGIOSGA024719

Name of the pathway: Vitamin E biosynthesis
Plant Reactome R-OSI-1119287; GO: vitamin E biosynthetic process (GO:0010189)

Part of: Cofactor biosyntheses